Rap1 signaling pathway - Mesocricetus auratus (golden hamster)
KEGG pathway maua04015
Organism: Mesocricetus auratus (golden hamster) (Eukaryotes > Animals > Mammals > Rodents)
Derived from the reference map by orthology, which does not show that the pathway is active here.
Class: Environmental Information Processing > Signal transduction

Interactions and regulation (reference wiring, genes placed by orthology):
* Drd2/Cnr1 activates Gnai1 group (Gnai1, Gnai3, Gnai2, Gnao1).
* Calcium cation binds Calm3 group (Calm3, Calm1, Calm2, Calml4, Calml6, 101825969 [CALM], 101833206 [CALM], 101840179 [CALM], 101840457 [CALM], 121136988 [CALM]).
* Calm3 group activates Adcy1 group (Adcy1, Adcy2, Adcy3, Adcy4, Adcy5, Adcy6, Adcy7, Adcy8, Adcy9).
* Adcy1 group activates 3',5'-Cyclic AMP.
* 3',5'-Cyclic AMP activates Rapgef3/Rapgef4.
* Rapgef3/Rapgef4 activates Rap1a/Rap1b.
* Mras inhibits Rapgef5.
* Rapgef5 activates Rap1a/Rap1b.
* GDP binds Rap1a/Rap1b.
* Dock4 activates Rap1a/Rap1b.
* Rap1gap activates Rap1a/Rap1b.
* Rap1a/Rap1b activates Apbb1ip, Arap3, the complex of Src + Farp2, the complex of Vav1/Vav2/Vav3 + Tiam1, Afdn, Krit1, Rgs14, Rassf5, Prkd2/Prkd1/Prkd3, Braf, Map2k3/Map2k6, Pik3cb group (Pik3cb, Pik3cd, Pik3ca, Pik3r2, Pik3r1, 101831400 [PIK3R1_2_3]) and Plce1.
* Rap1a/Rap1b inhibits Id1 and Ralgds.
* Ralgds activates Rala/Ralb and Rac1/Rac2/Rac3.
* Id1 inhibits Thbs1.
* Arap3 activates Rhoa/101833518 [RHOA].
* Rhoa/101833518 [RHOA] activates Actg1/Actb.
* Apbb1ip activates Tln1/Tln2, Pfn2 group (Pfn2, Pfn3, Pfn1, 101832130 [PFN], 101837848 [PFN], 121143336 [PFN]) and Vasp/Enah/Evl.
* Tln1/Tln2 activates Itga2b/Itgb3.
* Vasp/Enah/Evl activates Actg1/Actb.
* Pfn2 group activates Actg1/Actb.
* The complex of Src + Farp2 activates Cdc42/101824325 [CDC42].
* Cdc42/101824325 [CDC42] activates Actg1/Actb and the complex of Prkcz/Prkci + Pard6g/Pard6a/Pard6b + Pard3.
* Rassf5 activates Itgal group (Itgal, Itgam, Itgb2, Itgb1).
* Rgs14 activates Itgal group.
* Krit1 activates Ctnnb1.
* Ctnnb1 activates Cdh1.
* Afdn activates Ctnnd1.
* Afdn inhibits Sipa1.
* Sipa1 activates Rap1a/Rap1b.
* Ctnnd1 activates Cdh1.
* The complex of Vav1/Vav2/Vav3 + Tiam1 activates Rac1/Rac2/Rac3.
* Rac1/Rac2/Rac3 activates the complex of Prkcz/Prkci + Pard6g/Pard6a/Pard6b + Pard3.
* Pik3cb group activates Akt1/Akt3/Akt2.
* Map2k3/Map2k6 activates Mapk14 group (Mapk14, Mapk13, Mapk11, Mapk12).
* Braf activates Map2k1/Map2k2.
* Map2k1/Map2k2 activates Mapk1/Mapk3 by phosphorylation.
* Prkd2/Prkd1/Prkd3 activates Itgal group.
* F2r group (F2r, F2rl3, P2ry1, Fpr1, Lpar1, Lpar2, Lpar3, Lpar4, Lpar5, Adora2a, Adora2b) activates Gnas/101834284 [GNAS] and Gnaq.
* Gnaq activates Plcb1 group (Plcb1, Plcb3, Plcb4, Plcb2).
* Plcb1 group activates Diacylglycerol and Calcium cation.
* Calcium cation activates Rasgrp2.
* Rasgrp2 activates Rap1a/Rap1b.
* Diacylglycerol activates Rasgrp3.
* Rasgrp3 activates Rap1a/Rap1b.
* Gnas/101834284 [GNAS] activates Adcy1 group.
* Sipa1l1 activates Rap1a/Rap1b.
* Sipa1l2 activates Rap1a/Rap1b.
* Egf group (Egf, Fgf1, Fgf2, Fgf5, Fgf9, Fgf16, Fgf7, Fgf8, Fgf18, Fgf6, Fgf17, Fgf20, Fgf4, Fgf3, Fgf10, Fgf22, Fgf19, Fgf21, Fgf23, Ngf, Ins, Igf1, Pdgfa, Pdgfb, Pdgfc, Pdgfd, Csf1, Kitlg, Vegfa, Vegfb, Pgf, Vegfd, Vegfc, Hgf, Angpt1, Angpt2, Angpt4, Efna5, Efna2, Efna1, Efna3, Efna4, 106021596 [FGF]) activates Egfr group (Egfr, Fgfr1, Fgfr2, Fgfr3, Fgfr4, Ngfr, Insr, Igf1r, Pdgfra, Pdgfrb, Csf1r, Kit, Flt1, Flt4, Kdr, Met, Tek, Epha2, 121134754 [INSR], 101833265 [KIT]).
* Egfr group activates Plcb1 group and Crkl/Crk.
* Crkl/Crk activates Rapgef1.
* Rapgef1 activates Rap1a/Rap1b.
* Cdh1 activates Rapgef1.
* Bcar1 activates Crkl/Crk.
* Ctnnb1 activates Magi1/Magi2/Magi3.
* Magi1/Magi2/Magi3 activates Rapgef2/Rapgef6.
* Rapgef2/Rapgef6 activates Rap1a/Rap1b.
* Lat activates the complex of Lcp2 + Fyb1 + Skap1.
* Plcg1 activates Diacylglycerol and Calcium cation.
* Diacylglycerol activates Prkca/Prkcb/Prkcg.
* Prkca/Prkcb/Prkcg activates Prkd2/Prkd1/Prkd3.
* Prkd2/Prkd1/Prkd3 activates Rap1a/Rap1b.
* The complex of Lcp2 + Skap1 activates Rap1a/Rap1b.
* GTP binds Rap1a/Rap1b.
* Hras group (Hras, Kras, Nras, Rras, 121137054 [NRAS]) activates Braf, Raf1 and Plce1.
* Hras group binds GTP.
* Raf1 activates Map2k1/Map2k2.

Genes:
* Pik3cb (101823280): phosphatidylinositol 4,5-bisphosphate 3-kinase catalytic subunit beta isoform [K00922; EC 2.7.1.153]
* Pik3cd (101828739): phosphatidylinositol 4,5-bisphosphate 3-kinase catalytic subunit delta isoform isoform X4 [K00922; EC 2.7.1.153]
* Pik3ca (101843471): phosphatidylinositol 4,5-bisphosphate 3-kinase catalytic subunit alpha isoform [K00922; EC 2.7.1.153]
* Plcg1 (101824564): LOW QUALITY PROTEIN: 1-phosphatidylinositol 4,5-bisphosphate phosphodiesterase gamma-1 [K01116; EC 3.1.4.11]
* Ctnnb1 (101822512): catenin beta-1 [K02105]
* Calm3 (101823161): calmodulin-3 [K02183]
* 101825969: calmodulin-1-like [K02183]
* Calm1 (101828975): calmodulin-1 [K02183]
* Calm2 (101832379): calmodulin-2 [K02183]
* 101833206: calmodulin-A-like [K02183]
* Calml4 (101834468): calmodulin-like protein 4 [K02183]
* 101840179: calmodulin-like protein 3 [K02183]
* 101840457: calmodulin-4 [K02183]
* Calml6 (121135759): calmodulin-like protein 6 [K02183]
* 121136988: calmodulin-alpha-like [K02183]
* Ngf (110342135): beta-nerve growth factor [K02582]
* Ngfr (101825585): tumor necrosis factor receptor superfamily member 16 [K02583]
* Pik3r2 (101829045): phosphatidylinositol 3-kinase regulatory subunit beta isoform X2 [K02649]
* 101831400: phosphatidylinositol 3-kinase regulatory subunit gamma isoform X1 [K02649]
* Pik3r1 (101835039): phosphatidylinositol 3-kinase regulatory subunit alpha isoform X1 [K02649]
* Prkca (101837515): protein kinase C alpha type isoform X1 [K02677; EC 2.7.11.13]
* Hras (101838968): GTPase HRas isoform X1 [K02833]
* F2r (101844170): proteinase-activated receptor 1 [K03914]
* Drd2 (101823722): D(2) dopamine receptor [K04145]
* Fpr1 (101824230): formyl peptide receptor 1 [K04172]
* F2rl3 (101834691): coagulation factor II (thrombin) receptor-like 3 [K04236]
* Pard3 (101831084): partitioning defective protein 3 [K04237]
* Adora2a (101824159): adenosine receptor A2a [K04266]
* Adora2b (101832697): adenosine receptor A2b [K04267]
* P2ry1 (101839394): P2Y purinoceptor 1 [K04270]
* Lpar4 (101825707): lysophosphatidic acid receptor 4 [K04275]
* Cnr1 (101838427): cannabinoid receptor 1 [K04277]
* Lpar1 (101842657): lysophosphatidic acid receptor 1 [K04289]
* Lpar2 (101839251): lysophosphatidic acid receptor 2 [K04291]
* Lpar3 (121142297): LOW QUALITY PROTEIN: lysophosphatidic acid receptor 3 [K04294]
* Rapgef4 (101839349): rap guanine nucleotide exchange factor 4 isoform X4 [K04351]
* Rap1a (101841364): ras-related protein Rap-1A isoform X1 [K04353]
* Egf (101830366): pro-epidermal growth factor [K04357]
* Fgf5 (101828257): fibroblast growth factor 5 isoform X1 [K04358]
* Fgf9 (101828286): fibroblast growth factor 9 [K04358]
* Fgf16 (101828598): fibroblast growth factor 16 [K04358]
* Fgf7 (101828703): fibroblast growth factor 7 [K04358]
* Fgf8 (101830284): fibroblast growth factor 8 isoform X3 [K04358]
* Fgf18 (101831487): fibroblast growth factor 18 [K04358]
* Fgf6 (101835364): fibroblast growth factor 6 [K04358]
* Fgf17 (101837518): fibroblast growth factor 17 isoform X1 [K04358]
* Fgf20 (101837923): fibroblast growth factor 20 [K04358]
* Fgf4 (101838365): fibroblast growth factor 4 [K04358]
* Fgf3 (101838622): fibroblast growth factor 3 [K04358]
* Fgf10 (101838888): fibroblast growth factor 10 [K04358]
* Fgf22 (101841394): fibroblast growth factor 22 isoform X2 [K04358]
* 106021596: fibroblast growth factor 8-like [K04358]
* Pdgfa (101832477): platelet-derived growth factor subunit A isoform X2 [K04359]
* Egfr (101838749): epidermal growth factor receptor isoform X2 [K04361; EC 2.7.10.1]
* Fgfr1 (101842486): fibroblast growth factor receptor 1 isoform X2 [K04362; EC 2.7.10.1]
* Pdgfra (101822506): platelet-derived growth factor receptor alpha isoform X2 [K04363; EC 2.7.10.1]
* Braf (101823512): serine/threonine-protein kinase B-raf isoform X1 [K04365; EC 2.7.11.1]
* Raf1 (101843997): RAF proto-oncogene serine/threonine-protein kinase isoform X2 [K04366; EC 2.7.11.1]
* Map2k1 (101831139): dual specificity mitogen-activated protein kinase kinase 1 isoform X1 [K04368; EC 2.7.12.2]
* Map2k2 (101822879): dual specificity mitogen-activated protein kinase kinase 2 isoform X1 [K04369; EC 2.7.12.2]
* Mapk1 (101825943): mitogen-activated protein kinase 1 [K04371; EC 2.7.11.24]
* Mapk3 (101841668): LOW QUALITY PROTEIN: mitogen-activated protein kinase 3 [K04371; EC 2.7.11.24]
* Rac1 (101841113): ras-related C3 botulinum toxin substrate 1 isoform X2 [K04392]
* 101824325: cell division control protein 42 homolog [K04393]
* Cdc42 (101826731): cell division control protein 42 homolog isoform X1 [K04393]
* Map2k3 (101838194): dual specificity mitogen-activated protein kinase kinase 3 isoform X1 [K04432; EC 2.7.12.2]
* Map2k6 (101833237): dual specificity mitogen-activated protein kinase kinase 6 isoform X1 [K04433; EC 2.7.12.2]
* Crkl (101823304): crk-like protein [K04438]
* Crk (101839264): adapter molecule crk isoform X1 [K04438]
* Mapk14 (101824303): mitogen-activated protein kinase 14 isoform X1 [K04441; EC 2.7.11.24]
* Mapk13 (101824910): mitogen-activated protein kinase 13 [K04441; EC 2.7.11.24]
* Mapk11 (101826592): mitogen-activated protein kinase 11 isoform X1 [K04441; EC 2.7.11.24]
* Mapk12 (101833914): mitogen-activated protein kinase 12 [K04441; EC 2.7.11.24]
* Akt1 (101825464): RAC-alpha serine/threonine-protein kinase [K04456; EC 2.7.11.1]
* Akt3 (101840296): RAC-gamma serine/threonine-protein kinase [K04456; EC 2.7.11.1]
* Akt2 (101842312): RAC-beta serine/threonine-protein kinase isoform X1 [K04456; EC 2.7.11.1]
* Rhoa (101831918): transforming protein RhoA [K04513]
* 101833518: transforming protein RhoA-like [K04513]
* Ins (101823595): insulin [K04526]
* 121134754: LOW QUALITY PROTEIN: insulin receptor-like [K04527; EC 2.7.10.1]
* Insr (121136483): insulin receptor [K04527; EC 2.7.10.1]
* Gnao1 (101830536): guanine nucleotide-binding protein G(o) subunit alpha isoform X2 [K04534]
* Gnai1 (101828746): guanine nucleotide-binding protein G(i) subunit alpha-1 [K04630]
* Gnai3 (101831676): guanine nucleotide-binding protein G(i) subunit alpha-3 [K04630]
* Gnai2 (101832028): guanine nucleotide-binding protein G(i) subunit alpha-2 [K04630]
* 101834284: neuroendocrine secretory protein 55 [K04632]
* Gnas (101834728): guanine nucleotide-binding protein G(s) subunit alpha [K04632]
* Gnaq (101825355): guanine nucleotide-binding protein G(q) subunit alpha [K04634]
* Id1 (101834420): DNA-binding protein inhibitor ID-1 isoform X2 [K04680]
* Igf1r (101825606): insulin-like growth factor 1 receptor [K05087; EC 2.7.10.1]
* Pdgfrb (101840188): platelet-derived growth factor receptor beta [K05089; EC 2.7.10.1]
* Csf1r (101839736): macrophage colony-stimulating factor 1 receptor isoform X1 [K05090; EC 2.7.10.1]
* 101833265: LOW QUALITY PROTEIN: mast/stem cell growth factor receptor Kit-like [K05091; EC 2.7.10.1]
* Kit (101844689): mast/stem cell growth factor receptor Kit isoform X1 [K05091; EC 2.7.10.1]
* Fgfr2 (101837200): fibroblast growth factor receptor 2 isoform X1 [K05093; EC 2.7.10.1]
* Fgfr3 (101826351): fibroblast growth factor receptor 3 isoform X6 [K05094; EC 2.7.10.1]
* Fgfr4 (101828736): LOW QUALITY PROTEIN: fibroblast growth factor receptor 4 [K05095; EC 2.7.10.1]
* Flt1 (101840690): vascular endothelial growth factor receptor 1 [K05096; EC 2.7.10.1]
* Flt4 (101835846): vascular endothelial growth factor receptor 3 [K05097; EC 2.7.10.1]
* Kdr (101844417): vascular endothelial growth factor receptor 2 [K05098; EC 2.7.10.1]
* Met (101825509): hepatocyte growth factor receptor [K05099; EC 2.7.10.1]
* Epha2 (101831253): LOW QUALITY PROTEIN: ephrin type-A receptor 2 [K05103; EC 2.7.10.1]
* Tek (101840374): angiopoietin-1 receptor isoform X1 [K05121; EC 2.7.10.1]
* Grin1 (101827090): glutamate receptor ionotropic, NMDA 1 isoform X1 [K05208]
* Grin2a (101824116): glutamate receptor ionotropic, NMDA 2A [K05209]
* Grin2b (101824692): glutamate receptor ionotropic, NMDA 2B [K05210]
* Vegfa (101839822): vascular endothelial growth factor A precursor [K05448]
* Vegfd (101823025): vascular endothelial growth factor D isoform X3 [K05449]
* Vegfc (101828877): vascular endothelial growth factor C isoform X1 [K05449]
* Pdgfc (101829713): platelet-derived growth factor C [K05450]
* Pdgfd (101834115): platelet-derived growth factor D isoform X1 [K05450]
* Csf1 (101826376): macrophage colony-stimulating factor 1 isoform X1 [K05453]
* Igf1 (101823090): insulin-like growth factor I [K05459]
* Hgf (101829822): hepatocyte growth factor isoform X1 [K05460]
* Kitlg (101837932): kit ligand isoform X1 [K05461]
* Efna5 (101828475): ephrin-A5 isoform X1 [K05462]
* Efna2 (101834666): ephrin-A2 [K05462]
* Efna1 (101837719): ephrin-A1 isoform X1 [K05462]
* Efna3 (101837986): ephrin-A3 isoform X1 [K05462]
* Efna4 (101838252): ephrin-A4 [K05462]
* Angpt1 (101829973): angiopoietin-1 isoform X1 [K05465]
* Angpt2 (101835194): angiopoietin-2 [K05466]
* Angpt4 (101827925): angiopoietin-4 isoform X2 [K05467]
* Magi2 (101833444): membrane-associated guanylate kinase, WW and PDZ domain-containing protein 2 isoform X1 [K05629]
* Magi1 (101841071): membrane-associated guanylate kinase, WW and PDZ domain-containing protein 1 isoform X6 [K05631]
* Cdh1 (101836544): cadherin-1 isoform X1 [K05689]
* Ctnnd1 (101824843): catenin (cadherin-associated protein), delta 1 [K05690]
* Actg1 (101839375): actin, cytoplasmic 2 [K05692]
* Actb (101844587): actin, cytoplasmic 1 [K05692]
* Afdn (101823227): afadin isoform X1 [K05702]
* Src (101834139): proto-oncogene tyrosine-protein kinase Src isoform X1 [K05704; EC 2.7.10.2]
* Itgal (101830558): integrin alpha-L isoform X1 [K05718]
* Itgb1 (101835360): integrin beta-1 [K05719]
* Bcar1 (101826097): breast cancer anti-estrogen resistance protein 1 isoform X2 [K05726]
* Vav1 (101822781): proto-oncogene vav [K05730]
* Vav2 (101829386): guanine nucleotide exchange factor VAV2 isoform X6 [K05730]
* Vav3 (101838062): guanine nucleotide exchange factor VAV3 isoform X2 [K05730]
* Tiam1 (101830242): T-lymphoma invasion and metastasis-inducing protein 1 isoform X1 [K05731]
* Enah (101830713): enabled [K05746]
* Pfn2 (101825420): profilin-2 isoform X1 [K05759]
* Pfn3 (101827688): profilin-3 [K05759]
* 101832130: profilin-2-like [K05759]
* 101837848: profilin-1-like [K05759]
* Pfn1 (101839983): profilin-1 [K05759]
* 121143336: LOW QUALITY PROTEIN: profilin-1-like [K05759]
* Plcb1 (101830949): 1-phosphatidylinositol 4,5-bisphosphate phosphodiesterase beta-1 isoform X1 [K05858; EC 3.1.4.11]
* Plcb3 (101834401): 1-phosphatidylinositol 4,5-bisphosphate phosphodiesterase beta-3 isoform X1 [K05858; EC 3.1.4.11]
* Plcb4 (101834708): 1-phosphatidylinositol 4,5-bisphosphate phosphodiesterase beta-4 isoform X1 [K05858; EC 3.1.4.11]
* Plcb2 (101842030): 1-phosphatidylinositol 4,5-bisphosphate phosphodiesterase beta-2 isoform X1 [K05858; EC 3.1.4.11]
* Plce1 (101832834): 1-phosphatidylinositol 4,5-bisphosphate phosphodiesterase epsilon-1 isoform X4 [K05860; EC 3.1.4.11]
* Prkci (101824948): protein kinase C iota type [K06069; EC 2.7.11.13]
* Prkd2 (101823437): serine/threonine-protein kinase D2 isoform X1 [K06070; EC 2.7.11.13]
* Prkd1 (101823653): LOW QUALITY PROTEIN: serine/threonine-protein kinase D1 [K06070; EC 2.7.11.13]
* Prkd3 (101837963): serine/threonine-protein kinase D3 isoform X1 [K06070; EC 2.7.11.13]
* Farp2 (101833857): FERM, RhoGEF and pleckstrin domain protein 2 [K06082]
* Pard6g (101825182): partitioning defective protein 6 [K06093]
* Pard6a (101830878): partitioning defective protein 6 [K06093]
* Pard6b (101844393): partitioning defective protein 6 [K06093]
* Magi3 (101836214): membrane-associated guanylate kinase-related [K06112]
* Tln1 (101831601): talin-1 [K06271]
* Tln2 (101836988): talin-2 isoform X2 [K06271]
* Vasp (101822629): vasodilator-stimulated phosphoprotein isoform X1 [K06274]
* Rapgef1 (101836494): rap guanine nucleotide exchange factor 1 isoform X1 [K06277]
* Itgam (101843173): integrin alpha-M isoform X1 [K06461]
* Itgb2 (101832272): integrin beta-2 [K06464]
* Itga2b (101843208): integrin alpha-IIb isoform X1 [K06476]
* Itgb3 (101828005): integrin beta-3 [K06493]
* Lcp2 (101844111): lymphocyte cytosolic protein 2 [K07361]
* Lat (101825439): linker for activation of T-cells family member 1 isoform X1 [K07362]
* Kras (101835944): GTPase KRas isoform X1 [K07827]
* Nras (101841999): GTPase NRas isoform X1 [K07828]
* 121137054: GTPase NRas-like [K07828]
* Rras (101826841): ras-related protein R-Ras [K07829]
* Mras (101824687): ras-related protein M-Ras [K07831]
* Rala (101833843): ras-related protein Ral-A [K07834]
* Ralb (101823011): ras-related protein Ral-B [K07835]
* Rap1b (101823756): ras-related protein Rap-1b [K07836]
* Rac2 (101824666): ras-related C3 botulinum toxin substrate 2 [K07860]
* Rac3 (101835840): ras-related C3 botulinum toxin substrate 3 isoform X1 [K07861]
* Sipa1 (101830381): signal-induced proliferation-associated gene 1 [K08013]
* Rapgef3 (101828520): rap guanine nucleotide exchange factor 3 isoform X4 [K08014]
* Rassf5 (101839318): Ras association domain-containing protein 5 [K08015]
* Rapgef2 (101826195): rap guanine nucleotide exchange factor 2 isoform X1 [K08018]
* Rapgef5 (101844234): Rap guanine nucleotide exchange factor 5 [K08019]
* Rapgef6 (101841528): Rap guanine nucleotide exchange factor 6 [K08020]
* Adcy1 (101822607): adenylate cyclase type 1 [K08041; EC 4.6.1.1]
* Adcy2 (101836580): adenylate cyclase type 2 isoform X2 [K08042; EC 4.6.1.1]
* Adcy3 (101844476): LOW QUALITY PROTEIN: adenylate cyclase type 3 [K08043; EC 4.6.1.1]
* Adcy4 (101841504): adenylate cyclase type 4 [K08044; EC 4.6.1.1]
* Adcy5 (101827234): adenylate cyclase type 5 [K08045; EC 4.6.1.1]
* Adcy6 (101835563): LOW QUALITY PROTEIN: adenylate cyclase type 6 [K08046; EC 4.6.1.1]
* Adcy7 (101839314): adenylate cyclase type 7 isoform X2 [K08047; EC 4.6.1.1]
* Adcy8 (101827170): adenylate cyclase type 8 isoform X1 [K08048; EC 4.6.1.1]
* Adcy9 (101842546): adenylate cyclase type 9 isoform X2 [K08049; EC 4.6.1.1]
* Lpar5 (121136968): lysophosphatidic acid receptor 5 [K08390]
* Ralgds (101833106): ral guanine nucleotide dissociation stimulator [K08732]
* Rasgrp2 (101840143): RAS guanyl-releasing protein 2 isoform X1 [K12361]
* Rasgrp3 (101834186): ras guanyl-releasing protein 3 isoform X2 [K12362]
* Arap3 (101826958): LOW QUALITY PROTEIN: arf-GAP with Rho-GAP domain, ANK repeat and PH domain-containing protein 3 [K12490]
* Thbs1 (101827006): thrombospondin-1 isoform X1 [K16857]
* Vegfb (101834505): vascular endothelial growth factor B isoform X1 [K16858]
* Pgf (101833210): placenta growth factor [K16859]
* Pdgfb (101835912): platelet-derived growth factor subunit B isoform X1 [K17386]
* Dock4 (101838671): LOW QUALITY PROTEIN: dedicator of cytokinesis protein 4 [K17697]
* Fyb1 (101834385): FYN binding protein [K17698]
* Skap1 (101841894): src kinase associated phosphoprotein 1 [K17699]
* Rap1gap (101827955): RAP1 GTPase activating protein 1 [K17700]
* Sipa1l1 (101844914): signal-induced proliferation-associated 1 like protein 1 [K17701]
* Sipa1l2 (101828591): signal-induced proliferation-associated 1 like protein 2 [K17702]
* Sipa1l3 (101839352): signal-induced proliferation-associated 1 like protein 3 [K17703]
* Apbb1ip (101842645): amyloid beta A4 precursor protein-binding family B member 1-interacting protein [K17704]
* Krit1 (101822424): Krev interaction trapped protein 1 [K17705]
* Rgs14 (101829271): regulator of G-protein signaling 14 [K17706]
* Fgf1 (101823630): fibroblast growth factor 1 isoform X1 [K18496]
* Fgf2 (101834448): fibroblast growth factor 2 [K18497]
* Prkcz (101837450): LOW QUALITY PROTEIN: protein kinase C zeta type [K18952; EC 2.7.11.13]
* Prkcb (101824743): protein kinase C beta type isoform X1 [K19662; EC 2.7.11.13]
* Prkcg (101828136): LOW QUALITY PROTEIN: protein kinase C gamma type [K19663; EC 2.7.11.13]
* Fgf23 (101835630): fibroblast growth factor 23 [K22428]
* Fgf21 (101842115): fibroblast growth factor 21 [K22429]
* Fgf19 (101838091): fibroblast growth factor 19 [K22603]
* Evl (101831924): Ena/VASP-like protein [K23487]
